Organism: Daucus carota
Source: MapMan bin assignment (PLAZA 5.0)

Outer ring (12):
DCAR_001799, DCAR_003267, DCAR_004468, DCAR_019708, DCAR_020091, DCAR_020177, DCAR_020178, DCAR_020632, DCAR_021842, DCAR_025582, DCAR_026423, DCAR_027714

Inner ring (4):
DCAR_007329, DCAR_017818, DCAR_022780, DCAR_014256

Linker subcomplex (2):
DCAR_020506 DCAR_011807

Transmembrane ring (3):
DCAR_003836, DCAR_001439, DCAR_010217

Basket (3):
DCAR_026310 DCAR_018987 DCAR_013704

Central subcomplex (7):
DCAR_009264, DCAR_016196, DCAR_021432, DCAR_023771, DCAR_025310, DCAR_031192, DCAR_031886

Cytoplasmic filaments (2):
DCAR_019970, DCAR_024091

MapMan bin: Protein translocation > nucleus > nucleocytoplasmic transport > nuclear pore complex (NPC)
Identifier: 23.5.1.1
Parent bin: Protein translocation > nucleus > nucleocytoplasmic transport
Child terms with annotated genes: Protein translocation > nucleus > nucleocytoplasmic transport > nuclear pore complex (NPC) > outer ring (12); Protein translocation > nucleus > nucleocytoplasmic transport > nuclear pore complex (NPC) > inner ring (4); Protein translocation > nucleus > nucleocytoplasmic transport > nuclear pore complex (NPC) > linker subcomplex (2); Protein translocation > nucleus > nucleocytoplasmic transport > nuclear pore complex (NPC) > transmembrane ring (3); Protein translocation > nucleus > nucleocytoplasmic transport > nuclear pore complex (NPC) > nuclear basket (3); Protein translocation > nucleus > nucleocytoplasmic transport > nuclear pore complex (NPC) > central subcomplex (7); Protein translocation > nucleus > nucleocytoplasmic transport > nuclear pore complex (NPC) > cytoplasmic filaments (2)
